Organism: Ruminiclostridium sufflavum DSM 19573. Proteins placed by automatic annotation (unreviewed entries).

Other members. Genes: LY28_00262 (A0A318XRS8)

Pathway: xylan degradation (glycan degradation) in Ruminiclostridium sufflavum DSM 19573.
